A KEGG organism pathway
Organism: Streptomyces globosus (Prokaryotes > Bacteria > Actinomycetota > Streptomyces)
Projected from a reference pathway through KEGG orthologs, so not all of it need apply to this organism.

Reaction sequence 1
1) D-Galactose <=> alpha-D-Galactose (R10619, EC 5.1.3.3). Catalysed by aldose 1-epimerase: C0216_01215.
2) alpha-D-Galactose => alpha-D-Galactose 1-phosphate. ATP + alpha-D-Galactose <=> ADP + alpha-D-Galactose 1-phosphate (R01092, EC 2.7.1.6). Catalysed by galactokinase: galK (C0216_15175).
3) alpha-D-Galactose 1-phosphate + UDP-glucose <=> UDP-alpha-D-galactose + D-Glucose 1-phosphate. UDP-glucose + alpha-D-Galactose 1-phosphate <=> D-Glucose 1-phosphate + UDP-alpha-D-galactose (R00955, EC 2.7.7.12). Catalysed by UDPglucose--hexose-1-phosphate uridylyltransferase: galT (C0216_15180).
4) UDP-alpha-D-galactose <=> UDP-glucose. UDP-glucose <=> UDP-alpha-D-galactose (R00291, EC 5.1.3.2). Catalysed by UDP-glucose 4-epimerase: C0216_02110, galE (C0216_25450), galE (C0216_27505).

Further reactions
- D-Tagatose 6-phosphate <=> D-Tagatose 1,6-bisphosphate. D-Tagatose 6-phosphate + ATP <=> D-Tagatose 1,6-bisphosphate + ADP (R03236, EC 2.7.1.11). Catalysed by 6-phosphofructokinase 2: C0216_13035; ATP-dependent phosphofructokinase / diphosphate-dependent phosphofructokinase: C0216_05915, C0216_19620, C0216_23635.
- D-Tagatose 6-phosphate <=> D-Tagatose 1,6-bisphosphate. CTP + D-Tagatose 6-phosphate <=> CDP + D-Tagatose 1,6-bisphosphate (R03237, EC 2.7.1.11). Catalysed by 6-phosphofructokinase 2: C0216_13035.
- D-Tagatose 6-phosphate <=> D-Tagatose 1,6-bisphosphate. UTP + D-Tagatose 6-phosphate <=> UDP + D-Tagatose 1,6-bisphosphate (R03238, EC 2.7.1.11). Catalysed by 6-phosphofructokinase 2: C0216_13035.
- D-Tagatose 6-phosphate <=> D-Tagatose 1,6-bisphosphate. ITP + D-Tagatose 6-phosphate <=> IDP + D-Tagatose 1,6-bisphosphate (R03239, EC 2.7.1.11). Catalysed by 6-phosphofructokinase 2: C0216_13035.
- D-Galactose => D-Galactonate. D-Galactose + Oxygen + H2O <=> D-Galactonate + Hydrogen peroxide (R01098, EC 1.1.3.9). Catalysed by galactose oxidase: C0216_14270.
- alpha-D-Glucose <=> alpha-D-Glucose 6-phosphate. ATP + alpha-D-Glucose <=> ADP + alpha-D-Glucose 6-phosphate (R01786, EC 2.7.1.2). Catalysed by glucokinase: C0216_07415, C0216_09745, C0216_23670, C0216_28855.
- alpha-D-Galactosyl-(1->3)-1D-myo-inositol <=> D-Galactose + myo-Inositol. alpha-D-Galactosyl-(1->3)-1D-myo-inositol + H2O <=> myo-Inositol + D-Galactose (R01194, EC 3.2.1.22). Catalysed by alpha-galactosidase: C0216_11625.
- Raffinose => Sucrose. Raffinose + H2O <=> D-Galactose + Sucrose (R01103, EC 3.2.1.22). Catalysed by alpha-galactosidase: C0216_11625.
- Sucrose => D-Glucose + D-Fructose. Sucrose + H2O <=> D-Fructose + D-Glucose (R00801, EC 3.2.1.20, 3.2.1.26). Catalysed by alpha-glucosidase: C0216_14565, C0216_20390, C0216_24130, C0216_24150; beta-fructofuranosidase: C0216_20120.
- Raffinose => Melibiose. Raffinose + H2O <=> Melibiose + D-Fructose (R02410, EC 3.2.1.26). Catalysed by beta-fructofuranosidase: C0216_20120.
- Melibiose => D-Galactose + D-Glucose. Melibiose + H2O <=> D-Galactose + D-Glucose (R01101, EC 3.2.1.22). Catalysed by alpha-galactosidase: C0216_11625.
- Stachyose => D-Galactose + Raffinose. Stachyose + H2O <=> Raffinose + D-Galactose (R03634, EC 3.2.1.22). Catalysed by alpha-galactosidase: C0216_11625.
- Stachyose => D-Gal alpha 1->6D-Gal alpha 1->6D-Glucose. Stachyose + H2O <=> D-Gal alpha 1->6D-Gal alpha 1->6D-Glucose + D-Fructose (R03635, EC 3.2.1.26). Catalysed by beta-fructofuranosidase: C0216_20120.
- D-Gal alpha 1->6D-Gal alpha 1->6D-Glucose => Melibiose + D-Galactose. D-Gal alpha 1->6D-Gal alpha 1->6D-Glucose + H2O <=> D-Galactose + Melibiose (R05549, EC 3.2.1.22). Catalysed by alpha-galactosidase: C0216_11625.
- D-Glucose 1-phosphate <=> UDP-glucose. UTP + D-Glucose 1-phosphate <=> Diphosphate + UDP-glucose (R00289, EC 2.7.7.9). Catalysed by UTP--glucose-1-phosphate uridylyltransferase: galU (C0216_27740).
- D-Glucose 1-phosphate <=> alpha-D-Glucose 6-phosphate (R00959, EC 5.4.2.2). Catalysed by phosphoglucomutase: C0216_17700.
- 3-beta-D-Galactosyl-sn-glycerol <=> Glycerol + D-Galactose. 3-beta-D-Galactosyl-sn-glycerol + H2O <=> D-Galactose + Glycerol (R01104, EC 3.2.1.22). Catalysed by alpha-galactosidase: C0216_11625.
- Epimelibiose <=> D-Mannose + D-Galactose. Epimelibiose + H2O <=> D-Mannose + D-Galactose (R01329, EC 3.2.1.22). Catalysed by alpha-galactosidase: C0216_11625.
- Melibiitol <=> D-Sorbitol + D-Galactose. Melibiitol + H2O <=> D-Sorbitol + D-Galactose (R02926, EC 3.2.1.22). Catalysed by alpha-galactosidase: C0216_11625.

Name of this pathway: Galactose metabolism - Streptomyces globosus
KEGG pathway sgz00052
Class: Metabolism > Carbohydrate metabolism

Modules complete in this genome
- Galactose degradation, Leloir pathway, galactose => alpha-D-glucose-1P (M00632)
- UDP-Gal biosynthesis, Gal => UDP-Gal (M00554)
